CKLF
Organism: Sus scrofa

Receptors in cell-cell communication lists:
1. CCR4: listed by ConnectomeDB2025; inferred from the human pair; PMID 16137713